Tetrahydrofolate biosynthesis in Acinetobacter gandensis

Class: Cofactor biosynthesis. Proteins placed by automatic annotation (unreviewed entries).

Sub-pathway: 2-amino-4-hydroxy-6-hydroxymethyl-7,8-dihydropteridine diphosphate from 7,8-dihydroneopterin triphosphate
Step 3 of 4: dihydroneopterin aldolase (EC 4.1.2.25). Genes: A9J31_09765 (A0A1A7R6L3)
  7,8-dihydroneopterin = 6-hydroxymethyl-7,8-dihydropterin + glycolaldehyde [RHEA:10540]

Sub-pathway: 7,8-dihydrofolate from 2-amino-4-hydroxy-6-hydroxymethyl-7,8-dihydropteridine diphosphate and 4-aminobenzoate
Step 1 of 2: dihydropteroate synthase (EC 2.5.1.15). Genes: A9J31_04430 (A0A1A7RA26)
  (7,8-dihydropterin-6-yl)methyl diphosphate + 4-aminobenzoate = 7,8-dihydropteroate + diphosphate [RHEA:19949]
Step 2 of 2: tetrahydrofolate synthase (EC 6.3.2.17); dihydrofolate synthase (EC 6.3.2.12). Genes: A9J31_10535 (A0A1A7R788)
  (6S)-5,6,7,8-tetrahydrofolyl-(gamma-L-Glu)(n) + L-glutamate + ATP = (6S)-5,6,7,8-tetrahydrofolyl-(gamma-L-Glu)(n+1) + ADP + phosphate + H(+) [RHEA:10580]
  7,8-dihydropteroate + L-glutamate + ATP = 7,8-dihydrofolate + ADP + phosphate + H(+) [RHEA:23584]
  10-formyltetrahydrofolyl-(gamma-L-Glu)(n) + L-glutamate + ATP = 10-formyltetrahydrofolyl-(gamma-L-Glu)(n+1) + ADP + phosphate + H(+) [RHEA:51904]
  (6R)-5,10-methylenetetrahydrofolyl-(gamma-L-Glu)(n) + L-glutamate + ATP = (6R)-5,10-methylenetetrahydrofolyl-(gamma-L-Glu)(n+1) + ADP + phosphate + H(+) [RHEA:51912]

Sub-pathway: 5,6,7,8-tetrahydrofolate from 7,8-dihydrofolate
Step 1 of 1: dihydrofolate reductase (EC 1.5.1.3). Genes: A9J31_03685 (A0A1A7R9B6)
  (6S)-5,6,7,8-tetrahydrofolate + NADP(+) = 7,8-dihydrofolate + NADPH + H(+) [RHEA:15009]

Not placed at a step:
Other members. Genes: A9J31_09760 (A0A1A7R5H2), A9J31_03210 (A0A1A7R8Q8)
